Dorso-ventral axis formation - Neogale vison (American mink)
KEGG pathway nvs04320
Organism: Neogale vison (American mink) (Eukaryotes > Animals > Mammals > Carnivora)
Genes are placed on KEGG's reference pathway by orthology. The organism may not use every step.
Class: Organismal Systems > Development and regeneration

Interactions and regulation (reference wiring, genes placed by orthology):
EGFR activates GRB2.
SOS2/SOS1 binds GRB2.
KRAS binds GRB2.
KRAS activates BRAF.
BRAF phosphorylates MAP2K1.
MAP2K1 phosphorylates MAPK3/MAPK1.
MAPK3/MAPK1 phosphorylates ETS1.
MAPK3/MAPK1 inhibits ETV6/ETV7.

Genes:
SPIRE1 (122903135): spire [K02098]
SPIRE2 (122911117): spire [K02098]
PIWIL2 (122889781): piwi-like protein 2 isoform X1 [K02156]
PIWIL1 (122901983): piwi-like protein 1 [K02156]
PIWIL3 (122903633): piwi-like protein 3 [K02156]
PIWIL4 (122914060): piwi-like protein 4 [K02156]
FMN2 (122918509): formin 2 [K02184]
NOTCH1 (122917128): Notch 1 [K02599]
CPEB2 (122890470): cytoplasmic polyadenylation element-binding protein 2 isoform X1 [K02602]
CPEB4 (122892633): cytoplasmic polyadenylation element-binding protein 4 isoform X1 [K02602]
CPEB1 (122893511): cytoplasmic polyadenylation element-binding protein 1 isoform X1 [K02602]
CPEB3 (122900925): cytoplasmic polyadenylation element-binding protein 3 isoform X1 [K02602]
ETS1 (122912428): protein C-ets-1 isoform X1 [K02678]
SOS2 (122894274): son of sevenless homolog 2 isoform X1 [K03099]
SOS1 (122915138): son of sevenless homolog 1 isoform X1 [K03099]
ETV6 (122892180): transcription factor ETV6 isoform X1 [K03211]
ETV7 (122899813): transcription factor ETV7 [K03211]
EGFR (122904647): epidermal growth factor receptor [K04361; EC 2.7.10.1]
GRB2 (122905991): growth factor receptor-bound protein 2 [K04364]
BRAF (122905138): serine/threonine-protein kinase B-raf isoform X1 [K04365; EC 2.7.11.1]
MAP2K1 (122892965): dual specificity mitogen-activated protein kinase kinase 1 [K04368; EC 2.7.12.2]
MAPK3 (122895342): mitogen-activated protein kinase 3 [K04371; EC 2.7.11.24]
MAPK1 (122903200): mitogen-activated protein kinase 1 [K04371; EC 2.7.11.24]
KRAS (122892446): GTPase KRas isoform X1 [K07827]
NOTCH2 (122900397): Notch 2 [K20994]
NOTCH3 (122909557): Notch 3 [K20995]
NOTCH4 (122911276): Notch 4 [K20996]
